Pathway: Arginine and proline metabolism - Dehalococcoides sp. UCH007
KEGG pathway duc00330
Organism: Dehalococcoides sp. UCH007 (Prokaryotes > Bacteria > Chloroflexota > Dehalococcoides)
Genes are placed on KEGG's reference pathway by orthology. The organism may not use every step.
Class: Metabolism > Amino acid metabolism

Proline biosynthesis, glutamate => proline (module M00015, complete in this genome):
(1) L-Glutamate => L-Glutamyl 5-phosphate. ATP + L-Glutamate <=> ADP + L-Glutamyl 5-phosphate (R00239, EC 2.7.2.11). Catalysed by glutamate 5-kinase: proB (UCH007_10480).
(2) L-Glutamyl 5-phosphate => L-Glutamate 5-semialdehyde. L-Glutamate 5-semialdehyde + Orthophosphate + NADP+ <=> L-Glutamyl 5-phosphate + NADPH + H+ (R03313, EC 1.2.1.41). Catalysed by glutamate-5-semialdehyde dehydrogenase: proA (UCH007_10540).
(3) L-Glutamate 5-semialdehyde <=> (S)-1-Pyrroline-5-carboxylate. L-Glutamate 5-semialdehyde <=> (S)-1-Pyrroline-5-carboxylate + H2O (R03314). Non-enzymatic.
(4) (S)-1-Pyrroline-5-carboxylate <=> L-Proline. L-Proline + NADP+ <=> (S)-1-Pyrroline-5-carboxylate + NADPH + H+ (R01251, EC 1.5.1.2). Catalysed by pyrroline-5-carboxylate reductase: proC (UCH007_02230).

Further reactions:
  (S)-1-Pyrroline-5-carboxylate <=> L-Proline. L-Proline + NAD+ <=> (S)-1-Pyrroline-5-carboxylate + NADH + H+ (R01248, EC 1.5.1.2). Catalysed by pyrroline-5-carboxylate reductase: proC.
  L-1-Pyrroline-3-hydroxy-5-carboxylate => Hydroxyproline. Hydroxyproline + NAD+ <=> L-1-Pyrroline-3-hydroxy-5-carboxylate + NADH + H+ (R03291, EC 1.5.1.2). Catalysed by pyrroline-5-carboxylate reductase: proC.
  L-1-Pyrroline-3-hydroxy-5-carboxylate => Hydroxyproline. Hydroxyproline + NADP+ <=> L-1-Pyrroline-3-hydroxy-5-carboxylate + NADPH + H+ (R03293, EC 1.5.1.2). Catalysed by pyrroline-5-carboxylate reductase: proC.

Modules complete in this genome:
  Proline biosynthesis, glutamate => proline (M00015)
